One subsystem of EMBL GEMs Rhodococcus yunnanensis NBRC 103083, a genome-scale metabolic model of Rhodococcus yunnanensis NBRC 103083: 3 reactions and 5 genes.
The model file names no subsystems; reactions are grouped by the subsystem or pathway that their identifiers have in BiGG, VMH, KEGG or MetaCyc, so a group may be only a fragment of its pathway.

reaction | equation | compartment | EC | gene rule | PMID
HPA permease | H+ [periplasm] + 3 Hydroxyphenylacetic acid [periplasm] → H+ [cytosol] + 3 Hydroxyphenylacetic acid [cytosol] | several | - | WP_072805732.1 or WP_072807228.1 | -
HPA monooxygenase | H+ + Nicotinamide adenine dinucleotide - reduced + O2 + 3 Hydroxyphenylacetic acid → H2O + Nicotinamide adenine dinucleotide + 3-4-Dihydroxyphenylacetate | cytosol | 1.14.14.9 | WP_072801542.1 and WP_072806270.1 | -
Phenylacetic acid transport via outer membrane porin | Phenylacetic acid [extracellular space] ⇌ Phenylacetic acid [periplasm] | several | - | WP_072803320.1 | -

Subsystem: Aromatic Acid Breakdown